AGORA2 Subdoligranulum variabile DSM 15176: CoA synthesis
Organism: Subdoligranulum variabile DSM 15176
8 reactions and 14 genes.

1. acyl-carrier protein synthase, EC 2.7.8.7
   apoprotein + CoA => acyl carrier protein + H+ + adenosine 3,5-bismonophosphate(4-)  (cytosol)
   Genes: 411471.5.peg.3984 or 411471.5.peg.442

2. 2 dehydropantoate 2 reductase, EC 1.1.1.169
   2-Dehydropantoate + H+ + NADPH <=> NADP+ + (R)-Pantoate  (cytosol)
   Genes: 411471.5.peg.2397 or 411471.5.peg.3132

3. Pantothenate Kinase, EC 2.7.1.33
   ATP + (R)-Pantothenate => D-4-Phosphopantothenate + ADP + H+  (cytosol)
   Genes: 411471.5.peg.1064 or 411471.5.peg.1917 or 411471.5.peg.4237 or 411471.5.peg.5200

4. Phosphopantothenate-Cysteine Ligase, EC 6.3.2.-, 6.3.2.5
   D-4-Phosphopantothenate + ATP + L-cysteine => N-((R)-4-Phosphopantothenoyl)-L-cysteine + AMP + H+ + Diphosphate  (cytosol)
   Genes: 411471.5.peg.1063 or 411471.5.peg.4236

5. Phosphopantothenoylcysteine Decarboxylase, EC 4.1.1.36
   N-((R)-4-Phosphopantothenoyl)-L-cysteine + H+ => CO2 + Pantetheine 4-phosphate  (cytosol)
   Genes: 411471.5.peg.1063 or 411471.5.peg.4236

6. Phosphopantetheine Adenylyltransferase (Ec 2.7.7.3)
   ATP + H+ + Pantetheine 4-phosphate => Dephospho-CoA + Diphosphate  (cytosol)
   Genes: 411471.5.peg.2490 or 411471.5.peg.3226

7. Dephospho Coenzyme A Kinase, EC 2.7.1.24
   ATP + Dephospho-CoA => ADP + CoA + H+  (cytosol)
   Genes: 411471.5.peg.3746 or 411471.5.peg.685

8. (R)-4-Phosphopantothenate:L-Cysteine Ligase Ec:6.3.2.5
   D-4-Phosphopantothenate + CTP + L-cysteine => N-((R)-4-Phosphopantothenoyl)-L-cysteine + CMP + H+ + Diphosphate  (cytosol)
   Genes: 411471.5.peg.1063 or 411471.5.peg.4236

Genes: 411471.5.peg.3984, 411471.5.peg.442, 411471.5.peg.3746, 411471.5.peg.685, 411471.5.peg.2397, 411471.5.peg.3132, 411471.5.peg.1064, 411471.5.peg.1917, 411471.5.peg.4237, 411471.5.peg.5200, 411471.5.peg.1063, 411471.5.peg.4236, 411471.5.peg.2490, 411471.5.peg.3226